Photosynthesis > photophosphorylation > cyclic electron flow
Chondrus crispus, MapMan bin assignment (Mercator4 X4, Ensembl Plants 39)

Identifier: 1.1.6
Parent bin: Photosynthesis > photophosphorylation
Child terms with annotated genes: Photosynthesis > photophosphorylation > cyclic electron flow > PGR5/PGRL1 complex (1)

Photosynthesis > photophosphorylation > cyclic electron flow > PGR5/PGRL1 complex (1):
- CHC_T00006595001 (hypothetical protein)
